Pathway: Nicotinate and nicotinamide metabolism - Amycolatopsis roodepoortensis
KEGG pathway aroo00760
Organism: Amycolatopsis roodepoortensis (Prokaryotes > Bacteria > Actinomycetota > Amycolatopsis)
Projected from a reference pathway through KEGG orthologs, so not all of it need apply to this organism.
Class: Metabolism > Metabolism of cofactors and vitamins

## NAD biosynthesis, aspartate => quinolinate => NAD (module M00115, complete in this genome)
(1) L-Aspartate => Iminoaspartate. L-Aspartate + Oxygen <=> Iminoaspartate + Hydrogen peroxide (R00481, EC 1.4.3.16). Catalysed by L-aspartate oxidase: NQK81_38210.
(2) Iminoaspartate => Quinolinate. Quinolinate + 2 H2O + Orthophosphate <=> Iminoaspartate + Glycerone phosphate (R04292, EC 2.5.1.72). Catalysed by quinolinate synthase: nadA (NQK81_38205).
(3) Quinolinate => Nicotinate D-ribonucleotide. Nicotinate D-ribonucleotide + Diphosphate + CO2 <=> Quinolinate + 5-Phospho-alpha-D-ribose 1-diphosphate (R03348, EC 2.4.2.19). Catalysed by nicotinate-nucleotide pyrophosphorylase (carboxylating): nadC (NQK81_38215).
(4) Nicotinate D-ribonucleotide <=> Deamino-NAD+. ATP + Nicotinate D-ribonucleotide <=> Diphosphate + Deamino-NAD+ (R03005, EC 2.7.7.18). Catalysed by nicotinate-nucleotide adenylyltransferase: nadD (NQK81_12465).
(5) Deamino-NAD+ => NAD+. ATP + Deamino-NAD+ + L-Glutamine + H2O <=> AMP + Diphosphate + NAD+ + L-Glutamate (R00257, EC 6.3.5.1). Catalysed by NAD+ synthase (glutamine-hydrolysing): NQK81_16850.

## Nicotinate degradation, nicotinate => fumarate (module M00622, partly present)
(1) Nicotinate => 6-Hydroxynicotinate. Reaction R09473. No gene is listed for this step.
(2) 6-Hydroxynicotinate => 2,5-Dihydroxypyridine. Reaction R08764. No gene is listed for this step.
(3) 2,5-Dihydroxypyridine => N-Formylmaleamic acid. 2,5-Dihydroxypyridine + Oxygen <=> N-Formylmaleamic acid (R09125, EC 1.13.11.9). Catalysed by 2,5-dihydroxypyridine 5,6-dioxygenase: NQK81_43040.
(4) N-Formylmaleamic acid => Maleamate. N-Formylmaleamic acid + H2O <=> Maleamate + Formate (R09126, EC 3.5.1.106). Catalysed by N-formylmaleamate deformylase: NQK81_43080.
(5) Maleamate => Maleic acid. Reaction R03540. No gene is listed for this step.
(6) Maleic acid <=> Fumarate (R01087, EC 5.2.1.1). Catalysed by maleate isomerase: NQK81_32460, NQK81_43045.

## Further reactions
* Succinate semialdehyde => Succinate. Succinate semialdehyde + NAD+ + H2O <=> Succinate + NADH + H+ (R00713, EC 1.2.1.16). Catalysed by succinate-semialdehyde dehydrogenase / glutarate-semialdehyde dehydrogenase: NQK81_05675, NQK81_10160, NQK81_32435.
* Succinate semialdehyde => Succinate. Succinate semialdehyde + NADP+ + H2O <=> Succinate + NADPH + H+ (R00714, EC 1.2.1.16, 1.2.1.79). Catalysed by succinate-semialdehyde dehydrogenase / glutarate-semialdehyde dehydrogenase: NQK81_05675, NQK81_10160, NQK81_32435.
* Nicotinate D-ribonucleotide <=> Nicotinate. Nicotinate D-ribonucleotide + Diphosphate + ADP + Orthophosphate <=> Nicotinate + 5-Phospho-alpha-D-ribose 1-diphosphate + ATP + H2O + H+ (R01724, EC 6.3.4.21). Catalysed by nicotinate phosphoribosyltransferase: NQK81_33325.
* Nicotinate D-ribonucleotide => Nicotinate D-ribonucleoside. Nicotinate D-ribonucleotide + H2O <=> Nicotinate D-ribonucleoside + Orthophosphate (R03346, EC 3.1.3.5). Catalysed by 5'-nucleotidase: NQK81_24685; 5'-nucleotidase: NQK81_29125; 5'/3'-nucleotidase: NQK81_05895, NQK81_43335.
* Nicotinate D-ribonucleoside <=> Nicotinate. Nicotinate D-ribonucleoside + Orthophosphate <=> Nicotinate + alpha-D-Ribose 1-phosphate + H+ (R02295, EC 2.4.2.1). Catalysed by purine-nucleoside phosphorylase: NQK81_18370.
* Deamino-NAD+ => Nicotinate D-ribonucleotide. Deamino-NAD+ + H2O <=> AMP + Nicotinate D-ribonucleotide (R03004, EC 3.6.1.22). Catalysed by NAD+ diphosphatase: nudC (NQK81_17165).
* Nicotinamide => Nicotinate. Nicotinamide + H2O <=> Nicotinate + Ammonia (R01268, EC 3.5.1.19). Catalysed by nicotinamidase/pyrazinamidase: NQK81_33320.
* NAD+ => Nicotinamide D-ribonucleotide. NAD+ + H2O <=> AMP + Nicotinamide D-ribonucleotide (R00103, EC 3.6.1.22). Catalysed by NAD+ diphosphatase: nudC.
* Nicotinamide D-ribonucleotide <=> NAD+. ATP + Nicotinamide D-ribonucleotide <=> Diphosphate + NAD+ (R00137, EC 2.7.7.18). Catalysed by nicotinate-nucleotide adenylyltransferase: nadD.
* NAD+ => NADP+. ATP + NAD+ <=> ADP + NADP+ (R00104, EC 2.7.1.23). Catalysed by NAD+ kinase: NQK81_41655.
* NAD+ => Nicotinamide. NAD+ + Histone N6-acetyl-L-lysine + H2O <=> Nicotinamide + Histone-L-lysine + O-Acetyl-ADP-ribose + H+ (R10633, EC 2.3.1.286). Catalysed by NAD-dependent protein deacetylase/lipoamidase: NQK81_37865.
* NAD+ => Nicotinamide. NAD+ + Protein N6-acetyl-L-lysine + H2O <=> Nicotinamide + Protein lysine + O-Acetyl-ADP-ribose + H+ (R10634, EC 2.3.1.286). Catalysed by NAD-dependent protein deacetylase/lipoamidase: NQK81_37865.
* NAD+ <=> NADP+. NADPH + NAD+ + H+ <=> NADP+ + NADH + H+ (R13176, EC 7.1.1.1). Catalysed by proton-translocating NAD(P)+ transhydrogenase subunit alpha: NQK81_37635, NQK81_37640; proton-translocating NAD(P)+ transhydrogenase subunit beta: NQK81_37645.
* Nicotinamide D-ribonucleotide => Nicotinate D-ribonucleotide. Nicotinamide D-ribonucleotide + H2O <=> Nicotinate D-ribonucleotide + Ammonia (R02322, EC 3.5.1.42). Catalysed by nicotinamide-nucleotide amidase: NQK81_11035.
* Nicotinamide D-ribonucleotide => Nicotinamide-beta-riboside. Nicotinamide D-ribonucleotide + H2O <=> Nicotinamide-beta-riboside + Orthophosphate (R02323, EC 3.1.3.5). Catalysed by 5'-nucleotidase: NQK81_24685; 5'-nucleotidase: NQK81_29125; 5'/3'-nucleotidase: NQK81_05895, NQK81_43335.
* Nicotinamide-beta-riboside <=> Nicotinamide. Nicotinamide-beta-riboside + Orthophosphate <=> Nicotinamide + alpha-D-Ribose 1-phosphate (R02294, EC 2.4.2.1). Catalysed by purine-nucleoside phosphorylase: NQK81_18370.

## Modules complete in this genome
* NAD biosynthesis, aspartate => quinolinate => NAD (M00115)
